Organism: Cenchrus purpureus
Source: MapMan bin assignment (PLAZA 5.0)

Component (4):
GWHGAORA036144, GWHGAORA034950, GWHGAORA014368, GWHGAORA036116

MapMan bin: RNA processing > RNA modification > thiolation > CTU1-URM1 pathway > CTU1-CTU2 tRNA thiouridylase complex
Identifier: 16.5.5.1.4
Parent bin: RNA processing > RNA modification > thiolation > CTU1-URM1 pathway
Child terms with annotated genes: RNA processing > RNA modification > thiolation > CTU1-URM1 pathway > CTU1-CTU2 tRNA thiouridylase complex > component CTU2 (4)
